Organism: Actinoplanes italicus. Proteins placed by automatic annotation (unreviewed entries).

Sub-pathway: L-histidine from 5-phospho-alpha-D-ribose 1-diphosphate
Step 1 of 9: ATP phosphoribosyltransferase (EC 2.4.2.17). Genes: hisG (CLV67_11483, A0A2T0K4S3)
  1-(5-phospho-beta-D-ribosyl)-ATP + diphosphate = 5-phospho-alpha-D-ribose 1-diphosphate + ATP [RHEA:18473]
Step 2 of 9: phosphoribosyl-ATP diphosphatase (EC 3.6.1.31). Genes: hisE (CLV67_11484, A0A2T0K4S1)
  1-(5-phospho-beta-D-ribosyl)-ATP + H2O = 1-(5-phospho-beta-D-ribosyl)-5'-AMP + diphosphate + H(+) [RHEA:22828]
Step 3 of 9: phosphoribosyl-AMP cyclohydrolase (EC 3.5.4.19); phosphoribosyl-ATP diphosphatase (EC 3.6.1.31). Genes: hisI (CLV67_103628, A0A2T0KK37)
  1-(5-phospho-beta-D-ribosyl)-5'-AMP + H2O = 1-(5-phospho-beta-D-ribosyl)-5-[(5-phospho-beta-D-ribosylamino)methylideneamino]imidazole-4-carboxamide [RHEA:20049]
  1-(5-phospho-beta-D-ribosyl)-ATP + H2O = 1-(5-phospho-beta-D-ribosyl)-5'-AMP + diphosphate + H(+) [RHEA:22828]
Step 4 of 9: 1-(5-phosphoribosyl)-5-[(5-phosphoribosylamino)methylideneamino]imidazole-4-carboxamide isomerase (EC 5.3.1.16). Genes: hisA (CLV67_103611, A0A2T0KJZ9)
  1-(5-phospho-beta-D-ribosyl)-5-[(5-phospho-beta-D-ribosylamino)methylideneamino]imidazole-4-carboxamide = 5-[(5-phospho-1-deoxy-D-ribulos-1-ylimino)methylamino]-1-(5-phospho-beta-D-ribosyl)imidazole-4-carboxamide [RHEA:15469]
Step 5 of 9: imidazole glycerol-phosphate synthase (EC 4.3.2.10). Genes: hisF (CLV67_103614, A0A2T0KK18)
  5-[(5-phospho-1-deoxy-D-ribulos-1-ylimino)methylamino]-1-(5-phospho-beta-D-ribosyl)imidazole-4-carboxamide + L-glutamine = D-erythro-1-(imidazol-4-yl)glycerol 3-phosphate + 5-amino-1-(5-phospho-beta-D-ribosyl)imidazole-4-carboxamide + L-glutamate + H(+) [RHEA:24793]
Step 5 of 9: imidazole glycerol-phosphate synthase (EC 4.3.2.10); glutaminase (EC 3.5.1.2). Genes: hisH (CLV67_103609, A0A2T0KK02)
  5-[(5-phospho-1-deoxy-D-ribulos-1-ylimino)methylamino]-1-(5-phospho-beta-D-ribosyl)imidazole-4-carboxamide + L-glutamine = D-erythro-1-(imidazol-4-yl)glycerol 3-phosphate + 5-amino-1-(5-phospho-beta-D-ribosyl)imidazole-4-carboxamide + L-glutamate + H(+) [RHEA:24793]
  L-glutamine + H2O = L-glutamate + NH4(+) [RHEA:15889]
Step 6 of 9: imidazoleglycerol-phosphate dehydratase (EC 4.2.1.19). Genes: hisB (CLV67_103607, A0A2T0KK09)
  D-erythro-1-(imidazol-4-yl)glycerol 3-phosphate = 3-(imidazol-4-yl)-2-oxopropyl phosphate + H2O [RHEA:11040]
Step 7 of 9: histidinol-phosphate transaminase (EC 2.6.1.9). Genes: hisC (CLV67_103606, A0A2T0KKL1)
  L-histidinol phosphate + 2-oxoglutarate = 3-(imidazol-4-yl)-2-oxopropyl phosphate + L-glutamate [RHEA:23744]
Step 8 of 9: histidinol-phosphatase (EC 3.1.3.15). Genes: CLV67_102447 (A0A2T0KM10), CLV67_101354 (A0A2T0KPG9)
  L-histidinol phosphate + H2O = L-histidinol + phosphate [RHEA:14465]
Step 9 of 9: histidinol dehydrogenase (EC 1.1.1.23). Genes: hisD (CLV67_103605, A0A2T0KJY8)
  L-histidinol + 2 NAD(+) + H2O = L-histidine + 2 NADH + 3 H(+) [RHEA:20641]

Pathway: L-histidine biosynthesis (amino-acid biosynthesis) in Actinoplanes italicus.
